Biotin biosynthesis in Marilutibacter penaei

Class: Cofactor biosynthesis. Proteins placed by automatic annotation (unreviewed entries).

Sub-pathway: 7,8-diaminononanoate from 8-amino-7-oxononanoate (SAM route)
Step 1 of 1: adenosylmethionine--8-amino-7-oxononanoate transaminase (EC 2.6.1.62). Genes: bioA (H4F99_08325, A0A7W3U3Y2)
  (8S)-8-amino-7-oxononanoate + S-adenosyl-L-methionine = S-adenosyl-4-methylsulfanyl-2-oxobutanoate + (7R,8S)-7,8-diammoniononanoate [RHEA:16861]

Sub-pathway: biotin from 7,8-diaminononanoate
Step 1 of 2: dethiobiotin synthase (EC 6.3.3.3). Genes: bioD (H4F99_00735, A0A7W3U153)
  (7R,8S)-7,8-diammoniononanoate + CO2 + ATP = (4R,5S)-dethiobiotin + ADP + phosphate + 3 H(+) [RHEA:15805]
Step 2 of 2: biotin synthase (EC 2.8.1.6). Genes: bioB (H4F99_10030, A0A7W3YEI5)
  (4R,5S)-dethiobiotin + (sulfur carrier)-SH + 2 reduced [2Fe-2S]-[ferredoxin] + 2 S-adenosyl-L-methionine = (sulfur carrier)-H + biotin + 2 5'-deoxyadenosine + 2 L-methionine + 2 oxidized [2Fe-2S]-[ferredoxin] [RHEA:22060]

Not placed at a step:
Member: malonyl-[acyl-carrier protein] O-methyltransferase (EC 2.1.1.197). Genes: bioC (H4F99_10015, A0A7W3U4J0)
  malonyl-[ACP] + S-adenosyl-L-methionine = malonyl-[ACP] methyl ester + S-adenosyl-L-homocysteine [RHEA:17105]
Member: 8-amino-7-oxononanoate synthase (EC 2.3.1.47). Genes: bioF (H4F99_10025, A0A7W3U4Q1)
  6-carboxyhexanoyl-[ACP] + L-alanine + H(+) = (8S)-8-amino-7-oxononanoate + holo-[ACP] + CO2 [RHEA:42288]
Member: pimeloyl-[acyl-carrier protein] methyl ester esterase (EC 3.1.1.85). Genes: bioH (H4F99_10020, A0A7W3U4I2)
  6-carboxyhexanoyl-[ACP] methyl ester + H2O = 6-carboxyhexanoyl-[ACP] + methanol + H(+) [RHEA:42700]
